FoF1-type ATP synthase in Telluria mixta ACM 1762

Genome GCF_029223865.1 (Betaproteobacteria); 9 of 12 orthologous groups present.

- AtpA, FoF1-type ATP synthase, alpha subunit (COG0056; EC 7.1.2.2): P0M04_RS08840 (WP_259451749.1, 511 aa)
- AtpD, FoF1-type ATP synthase, beta subunit (COG0055; EC 7.1.2.2): P0M04_RS08830 (WP_036237211.1, 467 aa)
- AtpG, FoF1-type ATP synthase, gamma subunit (COG0224; EC 7.1.2.2): P0M04_RS08835 (WP_259451748.1, 293 aa)
- AtpH, FoF1-type ATP synthase, delta subunit (COG0712; EC 7.1.2.2): P0M04_RS08845 (WP_259451750.1, 177 aa)
- AtpC, FoF1-type ATP synthase, epsilon subunit (COG0355; EC 7.1.2.2): P0M04_RS08825 (WP_259451747.1, 141 aa)
- AtpB, FoF1-type ATP synthase, membrane subunit a (COG0356; EC 7.1.2.2): P0M04_RS08860 (WP_259451752.1, 276 aa)
- AtpF, FoF1-type ATP synthase, membrane subunit b or b' (COG0711; EC 7.1.2.2): P0M04_RS08850 (WP_259451751.1, 156 aa)
- AtpE, FoF1-type ATP synthase, membrane subunit c/Archaeal/vacuolar-type H+-ATPase, subunit K (COG0636; EC 7.1.2.2): P0M04_RS08855 (WP_056133842.1, 80 aa)
- AtpI, FoF1-type ATP synthase accessory protein AtpI (COG3312; EC 7.1.2.2): P0M04_RS08865 (WP_259451753.1, 114 aa)
Not found in this genome: AtpZ (COG5336), Atp1 (COG5756), AtpR (COG5757)
